Pathway: Erk5 MAPK signaling pathway
Species: Chlorocebus sabaeus
Database: Rat Genome Database Pathway Ontology annotations
Description: The Erk5 pathway, also known as the big MAP kinase, is activated by various stresses but not by inflammatory cytokines. In HeLa and PC12 cells, the pathway can be activated by growth factors.
Identifier: PW:0000603
Parent terms: is a mitogen activated protein kinase signaling pathway
Child terms with annotated genes: altered Erk5 MAPK signaling pathway (2)
Evidence codes: ISO sequence orthology

Genes annotated directly (6):
- MAP3K2 (mitogen-activated protein kinase kinase kinase 2): ISO PMID:16376520
- MAPK7 (mitogen-activated protein kinase 7): ISO PMID:11782488; ISO PMID:16376520
- MAP2K5 (mitogen-activated protein kinase kinase 5): ISO PMID:15631999; ISO PMID:16376520
- WNK1 (WNK lysine deficient protein kinase 1): ISO PMID:16376520
- MAP3K3 (mitogen-activated protein kinase kinase kinase 3): ISO PMID:16376520
- SH2D2A (SH2 domain containing 2A): ISO PMID:16376520
